One subsystem of AGORA2 Klebsiella oxytoca CAV1099, a genome-scale metabolic model of Klebsiella oxytoca CAV1099, version 2.01: 191 reactions and 33 genes (part 1 of 2).
Reactions are grouped by the subsystem they have in other AGORA2 strains.

1. 1,3-propanediol dehydrogenase, reversible, EC 1.1.1.202
   3-Hydroxypropanal + H+ + NADH <-> Propane-1,3-diol + NAD+  (cytoplasm)
   Genes: Klebsiella_oxytoca_CAV1099__.RAST.CDS.4211

2. 14-methyl-hexa-decanoyl-ACP[acyl-carrier-protein] transferase, EC 2.3.1.180
   14-methyl-hexa-decanoyl-ACP + CoA <-> acyl carrier protein + fa12coa,Anteiso-C17:0 CoA Anteisoheptadecanoyl-CoA  (cytoplasm)
   Genes: Klebsiella_oxytoca_CAV1099__.RAST.CDS.1245 or Klebsiella_oxytoca_CAV1099__.RAST.CDS.2218 or Klebsiella_oxytoca_CAV1099__.RAST.CDS.2225 or Klebsiella_oxytoca_CAV1099__.RAST.CDS.275

3. 2-methylbutanoyl-CoA[acyl-carrier-protein] transferase, EC 2.3.1.180
   2-methylbutanoyl-CoA(4-) + acyl carrier protein <-> 2-methylbutanoyl-ACP,2-methylbutyryl-ACP + CoA  (cytoplasm)
   Genes: Klebsiella_oxytoca_CAV1099__.RAST.CDS.275 or Klebsiella_oxytoca_CAV1099__.RAST.CDS.2218 or Klebsiella_oxytoca_CAV1099__.RAST.CDS.2225 or Klebsiella_oxytoca_CAV1099__.RAST.CDS.1245

4. 12-methyl-tetra-decanoyl-ACP[acyl-carrier-protein] transferase, EC 2.3.1.180
   12-methyl-tetra-decanoyl-ACP + CoA <-> acyl carrier protein + fa4coa,Anteiso-C15:0 CoA Anteisopentadecanoyl-CoA  (cytoplasm)
   Genes: Klebsiella_oxytoca_CAV1099__.RAST.CDS.1245 or Klebsiella_oxytoca_CAV1099__.RAST.CDS.2225 or Klebsiella_oxytoca_CAV1099__.RAST.CDS.2218 or Klebsiella_oxytoca_CAV1099__.RAST.CDS.275

5. 2-methylpropionyl-CoA[acyl-carrier-protein] transferase, EC 2.3.1.180
   acyl carrier protein + isobutyryl-CoA(4-) <-> 2-methylpropionyl-ACP,isobutyryl-ACP + CoA  (cytoplasm)
   Genes: Klebsiella_oxytoca_CAV1099__.RAST.CDS.1245 or Klebsiella_oxytoca_CAV1099__.RAST.CDS.2218 or Klebsiella_oxytoca_CAV1099__.RAST.CDS.2225 or Klebsiella_oxytoca_CAV1099__.RAST.CDS.275

6. 14-methyl-pentadecanoyl-ACP[acyl-carrier-protein] transferase, EC 2.3.1.180
   14-methyl-pentadecanoyl-ACP + CoA <-> acyl carrier protein + fa6coa,Iso-C16:0 CoA Isohexadecanoyl-CoA  (cytoplasm)
   Genes: Klebsiella_oxytoca_CAV1099__.RAST.CDS.275 or Klebsiella_oxytoca_CAV1099__.RAST.CDS.2225 or Klebsiella_oxytoca_CAV1099__.RAST.CDS.2218 or Klebsiella_oxytoca_CAV1099__.RAST.CDS.1245

7. 15-methyl-hexa-decanoyl-ACP[acyl-carrier-protein] transferase, EC 2.3.1.180
   15-methyl-hexa-decanoyl-ACP + CoA <-> acyl carrier protein + fa11coa, Iso-C17:0 CoA Isoheptadecanoyl-CoA  (cytoplasm)
   Genes: Klebsiella_oxytoca_CAV1099__.RAST.CDS.275 or Klebsiella_oxytoca_CAV1099__.RAST.CDS.2225 or Klebsiella_oxytoca_CAV1099__.RAST.CDS.2218 or Klebsiella_oxytoca_CAV1099__.RAST.CDS.1245

8. 13-methyl-tetra-decanoyl-ACP[acyl-carrier-protein] transferase, EC 2.3.1.180
   13-methyl-tetra-decanoyl-ACP + CoA <-> acyl carrier protein + fa3coa,Iso-C15:0 CoA Isopentadecanoyl-CoA  (cytoplasm)
   Genes: Klebsiella_oxytoca_CAV1099__.RAST.CDS.275 or Klebsiella_oxytoca_CAV1099__.RAST.CDS.2218 or Klebsiella_oxytoca_CAV1099__.RAST.CDS.2225 or Klebsiella_oxytoca_CAV1099__.RAST.CDS.1245

9. 12-methyl-tridecanoyl-ACP[acyl-carrier-protein] transferase, EC 2.3.1.180
   12-methyl-tridecanoyl-ACP + CoA <-> acyl carrier protein + fa1coa,Iso-C14:0 CoA Isotetradecanoyl-CoA  (cytoplasm)
   Genes: Klebsiella_oxytoca_CAV1099__.RAST.CDS.275 or Klebsiella_oxytoca_CAV1099__.RAST.CDS.2225 or Klebsiella_oxytoca_CAV1099__.RAST.CDS.2218 or Klebsiella_oxytoca_CAV1099__.RAST.CDS.1245

10. 3-methylbutanoyl-CoA[acyl-carrier-protein] transferase, EC 2.3.1.180
   acyl carrier protein + Isovaleryl-CoA <-> 3-methylbutanoyl-ACP,isovaleryl-ACP + CoA  (cytoplasm)
   Genes: Klebsiella_oxytoca_CAV1099__.RAST.CDS.275 or Klebsiella_oxytoca_CAV1099__.RAST.CDS.1245 or Klebsiella_oxytoca_CAV1099__.RAST.CDS.2225 or Klebsiella_oxytoca_CAV1099__.RAST.CDS.2218

11. hexadecanoyl-ACP[acyl-carrier-protein] transferase, EC 2.3.1.180
   CoA + Palmitoyl-ACP (n-C16:0ACP) <-> acyl carrier protein + Palmitoyl-CoA (n-C16:0CoA)  (cytoplasm)
   Genes: Klebsiella_oxytoca_CAV1099__.RAST.CDS.275 or Klebsiella_oxytoca_CAV1099__.RAST.CDS.2225 or Klebsiella_oxytoca_CAV1099__.RAST.CDS.2218 or Klebsiella_oxytoca_CAV1099__.RAST.CDS.1245

12. stearyl-ACP[acyl-carrier-protein] transferase, EC 2.3.1.180
   CoA + Octadecanoyl-ACP (n-C18:0ACP) <-> acyl carrier protein + Stearoyl-CoA (n-C18:0CoA)  (cytoplasm)
   Genes: Klebsiella_oxytoca_CAV1099__.RAST.CDS.275 or Klebsiella_oxytoca_CAV1099__.RAST.CDS.2225 or Klebsiella_oxytoca_CAV1099__.RAST.CDS.2218 or Klebsiella_oxytoca_CAV1099__.RAST.CDS.1245

13. tetradecanoyl-ACP[acyl-carrier-protein] transferase, EC 2.3.1.180
   CoA + Myristoyl-ACP (n-C14:0ACP) <-> acyl carrier protein + Tetradecanoyl-CoA (n-C14:0CoA)  (cytoplasm)
   Genes: Klebsiella_oxytoca_CAV1099__.RAST.CDS.2225 or Klebsiella_oxytoca_CAV1099__.RAST.CDS.2218 or Klebsiella_oxytoca_CAV1099__.RAST.CDS.1245 or Klebsiella_oxytoca_CAV1099__.RAST.CDS.275

14. myristoyl-1-acylglycerol-3-phosphate O-acyltransferase, EC 2.3.1.51
   1-tetradecanoyl-sn-glycerol 3-phosphate + Tetradecanoyl-CoA (n-C14:0CoA) -> CoA + 1,2-ditetradecanoyl-sn-glycerol 3-phosphate  (cytoplasm)
   Genes: Klebsiella_oxytoca_CAV1099__.RAST.CDS.4300

15. CDP-diacylglycerol synthetase (n-C14:0), EC 2.7.7.41
   CTP + H+ + 1,2-ditetradecanoyl-sn-glycerol 3-phosphate -> CDP-1,2-ditetradecanoylglycerol + Diphosphate  (cytoplasm)
   Genes: Klebsiella_oxytoca_CAV1099__.RAST.CDS.2475

16. CDP-Diacylglycerol pyrophostatase (n-C14:0), EC 3.6.1.26
   CDP-1,2-ditetradecanoylglycerol + H2O -> CMP + 2 H+ + 1,2-ditetradecanoyl-sn-glycerol 3-phosphate  (cytoplasm)
   Genes: Klebsiella_oxytoca_CAV1099__.RAST.CDS.3644

17. Phosphatidylglycerol synthase (n-C14:0), EC 2.7.8.5
   CDP-1,2-ditetradecanoylglycerol + Glycerol 3-phosphate -> CMP + H+ + Phosphatidylglycerophosphate (ditetradecanoyl, n-C14:0)  (cytoplasm)
   Genes: Klebsiella_oxytoca_CAV1099__.RAST.CDS.5739

18. phosphatidylglycerol phosphate phosphatase (n-C14:0), EC 3.1.3.27
   H2O + Phosphatidylglycerophosphate (ditetradecanoyl, n-C14:0) -> Phosphatidylglycerol (ditetradecanoyl, n-C14:0) + phosphate  (cytoplasm)
   Genes: Klebsiella_oxytoca_CAV1099__.RAST.CDS.2245 or Klebsiella_oxytoca_CAV1099__.RAST.CDS.1018

19. myristoyl-cardiolipin synthase, EC 2.7.8.-
   2 Phosphatidylglycerol (ditetradecanoyl, n-C14:0) <-> cardiolipin (tetratetradecanoyl, n-C14:0) + Glycerol  (cytoplasm)
   Genes: Klebsiella_oxytoca_CAV1099__.RAST.CDS.1618 or Klebsiella_oxytoca_CAV1099__.RAST.CDS.25

20. palmitoyl-cardiolipin synthase, EC 2.7.8.-
   2 Phosphatidylglycerol (dihexadecanoyl, n-C16:0) <-> cardiolipin (tetrahexadecanoyl, n-C16:0) + Glycerol  (cytoplasm)
   Genes: Klebsiella_oxytoca_CAV1099__.RAST.CDS.1618 or Klebsiella_oxytoca_CAV1099__.RAST.CDS.25

21. stearoyl-cardiolipin synthase, EC 2.7.8.-
   2 Phosphatidylglycerol (dioctadecanoyl, n-C18:0) <-> cardiolipin (tetraoctadecanoyl, n-C18:0) + Glycerol  (cytoplasm)
   Genes: Klebsiella_oxytoca_CAV1099__.RAST.CDS.25 or Klebsiella_oxytoca_CAV1099__.RAST.CDS.1618

22. anteisopentadecanoyl-cardiolipin synthase, EC 2.7.8.-
   2 Phosphatidylglycerol (12-methyl-tetradecanoyl, anteiso-C15) <-> cardiolipin (12-methyl-tetradecanoyl, anteiso-C15) + Glycerol  (cytoplasm)
   Genes: Klebsiella_oxytoca_CAV1099__.RAST.CDS.25 or Klebsiella_oxytoca_CAV1099__.RAST.CDS.1618

23. anteisoheptadecanoyl-cardiolipin synthase, EC 2.7.8.-
   2 Phosphatidylglycerol (14-methyl-hexadecanoyl, anteiso-C17) <-> cardiolipin (14-methyl-hexadecanoyl, anteiso-C17) + Glycerol  (cytoplasm)
   Genes: Klebsiella_oxytoca_CAV1099__.RAST.CDS.25 or Klebsiella_oxytoca_CAV1099__.RAST.CDS.1618

24. isotetradecanoyl-cardiolipin synthase, EC 2.7.8.-
   2 Phosphatidylglycerol (12-methyltridecanoyl, iso-C14) <-> cardiolipin (12-methyl-tridecanoyl, iso-C14) + Glycerol  (cytoplasm)
   Genes: Klebsiella_oxytoca_CAV1099__.RAST.CDS.25 or Klebsiella_oxytoca_CAV1099__.RAST.CDS.1618

25. isopentadecanoyl-cardiolipin synthase, EC 2.7.8.-
   2 Phosphatidylglycerol (13-methyltetradecanoyl, iso-C15) <-> cardiolipin (13-methyl-tetradecanoyl, iso-C15) + Glycerol  (cytoplasm)
   Genes: Klebsiella_oxytoca_CAV1099__.RAST.CDS.25 or Klebsiella_oxytoca_CAV1099__.RAST.CDS.1618

26. isohexadecanoyl-cardiolipin synthase, EC 2.7.8.-
   2 Phosphatidylglycerol (14-methylpentadecanoyl, iso-C16) <-> cardiolipin (14-methyl-pentadecanoyl, iso-C16) + Glycerol  (cytoplasm)
   Genes: Klebsiella_oxytoca_CAV1099__.RAST.CDS.1618 or Klebsiella_oxytoca_CAV1099__.RAST.CDS.25

27. isoheptadecanoyl-cardiolipin synthase, EC 2.7.8.-
   2 Phosphatidylglycerol (15-methyl-hexadecanoyl, iso-C17) <-> cardiolipin (15-methyl-hexadecanoyl, iso-C17) + Glycerol  (cytoplasm)
   Genes: Klebsiella_oxytoca_CAV1099__.RAST.CDS.1618 or Klebsiella_oxytoca_CAV1099__.RAST.CDS.25

28. Glycerol dehydrogenase, EC 1.1.1.6
   Glycerol + NAD+ -> glycerone + H+ + NADH  (cytoplasm)
   Genes: Klebsiella_oxytoca_CAV1099__.RAST.CDS.1834 or Klebsiella_oxytoca_CAV1099__.RAST.CDS.3344 or Klebsiella_oxytoca_CAV1099__.RAST.CDS.4209

29. dihydroxyacetone kinase, EC 2.7.1.29
   ATP + glycerone -> ADP + Dihydroxyacetone phosphate + H+  (cytoplasm)
   Genes: Klebsiella_oxytoca_CAV1099__.RAST.CDS.4205

30. Alkaline Phosphatase, EC 3.1.3.1
   Dihydroxyacetone phosphate + H2O -> glycerone + phosphate  (cytoplasm)
   Genes: Klebsiella_oxytoca_CAV1099__.RAST.CDS.2292

31. Glycerol-3-Phosphate Dehydrogenase (NAD), EC 1.1.1.94
   Glycerol 3-phosphate + NAD+ <-> Dihydroxyacetone phosphate + H+ + NADH  (cytoplasm)
   Genes: Klebsiella_oxytoca_CAV1099__.RAST.CDS.3698

32. Glycerol Kinase, EC 2.7.1.30
   ATP + Glycerol -> ADP + Glycerol 3-phosphate + H+  (cytoplasm)
   Genes: Klebsiella_oxytoca_CAV1099__.RAST.CDS.3640

33. glycerol-3-phosphate acyltransferase (C12:0), EC 2.3.1.15
   Dodecanoyl-ACP (n-C12:0ACP) + Glycerol 3-phosphate -> 1-acyl-sn-glycerol 3-phosphate(2-) + acyl carrier protein  (cytoplasm)
   Genes: Klebsiella_oxytoca_CAV1099__.RAST.CDS.3149 or (Klebsiella_oxytoca_CAV1099__.RAST.CDS.4272 and Klebsiella_oxytoca_CAV1099__.RAST.CDS.1247)

34. 1-tetradecanoyl-sn-glycerol 3-phosphate O-acyltransferase (n-C12:0), EC 2.3.1.51
   1-acyl-sn-glycerol 3-phosphate(2-) + Dodecanoyl-ACP (n-C12:0ACP) -> acyl carrier protein + 1,2-didodecanoyl-sn-glycerol 3-phosphate  (cytoplasm)
   Genes: Klebsiella_oxytoca_CAV1099__.RAST.CDS.4300

35. CDP-diacylglycerol synthetase (n-C12:0), EC 2.7.7.41
   CTP + H+ + 1,2-didodecanoyl-sn-glycerol 3-phosphate -> CDP-1,2-didodecanoylglycerol + Diphosphate  (cytoplasm)
   Genes: Klebsiella_oxytoca_CAV1099__.RAST.CDS.2475

36. CDP-Diacylglycerol pyrophostatase (n-C12:0), EC 3.6.1.26
   CDP-1,2-didodecanoylglycerol + H2O -> CMP + 2 H+ + 1,2-didodecanoyl-sn-glycerol 3-phosphate  (cytoplasm)
   Genes: Klebsiella_oxytoca_CAV1099__.RAST.CDS.3644

37. Phosphatidylglycerol synthase (n-C12:0), EC 2.7.8.5
   CDP-1,2-didodecanoylglycerol + Glycerol 3-phosphate -> CMP + H+ + Phosphatidylglycerophosphate (didodecanoyl, n-C12:0)  (cytoplasm)
   Genes: Klebsiella_oxytoca_CAV1099__.RAST.CDS.5739

38. phosphatidylglycerol phosphate phosphatase (n-C14:0), EC 3.1.3.27
   H2O + Phosphatidylglycerophosphate (didodecanoyl, n-C12:0) -> Phosphatidylglycerol (didodecanoyl, n-C12:0) + phosphate  (cytoplasm)
   Genes: Klebsiella_oxytoca_CAV1099__.RAST.CDS.2245 or Klebsiella_oxytoca_CAV1099__.RAST.CDS.1018

39. Phosphatidylserine syntase (n-C12:0), EC 2.7.8.8
   CDP-1,2-didodecanoylglycerol + L-serine -> CMP + H+ + phosphatidylserine (didodecanoyl, n-C12:0)  (cytoplasm)
   Genes: Klebsiella_oxytoca_CAV1099__.RAST.CDS.4986

40. Phosphatidylserine decarboxylase (n-C12:0), EC 4.1.1.65
   H+ + phosphatidylserine (didodecanoyl, n-C12:0) -> CO2 + phosphatidylethanolamine (didodecanoyl, n-C12:0)  (cytoplasm)
   Genes: Klebsiella_oxytoca_CAV1099__.RAST.CDS.3035

41. Lysophospholipase L1 (2-acylglycerophosphotidate, n-C12:0), EC 3.1.1.5
   1-acyl-sn-glycerol 3-phosphate(2-) + H2O -> laurate + Glycerol 3-phosphate + H+  (cytoplasm)
   Genes: Klebsiella_oxytoca_CAV1099__.RAST.CDS.3262

42. glycerol-3-phosphate acyltransferase (C14:0), EC 2.3.1.15
   Glycerol 3-phosphate + Myristoyl-ACP (n-C14:0ACP) -> 1-tetradecanoyl-sn-glycerol 3-phosphate + acyl carrier protein  (cytoplasm)
   Genes: Klebsiella_oxytoca_CAV1099__.RAST.CDS.3149 or (Klebsiella_oxytoca_CAV1099__.RAST.CDS.4272 and Klebsiella_oxytoca_CAV1099__.RAST.CDS.1247)

43. 1-tetradecanoyl-sn-glycerol 3-phosphate O-acyltransferase (n-C14:0), EC 2.3.1.51
   1-tetradecanoyl-sn-glycerol 3-phosphate + Myristoyl-ACP (n-C14:0ACP) -> acyl carrier protein + 1,2-ditetradecanoyl-sn-glycerol 3-phosphate  (cytoplasm)
   Genes: Klebsiella_oxytoca_CAV1099__.RAST.CDS.4300

44. Lysophospholipase L1 (2-acylglycerophosphotidate, n-C14:0), EC 3.1.1.5
   1-tetradecanoyl-sn-glycerol 3-phosphate + H2O -> Glycerol 3-phosphate + H+ + tetradecanoate (n-C14:0)  (cytoplasm)
   Genes: Klebsiella_oxytoca_CAV1099__.RAST.CDS.3262

45. glycerol-3-phosphate acyltransferase (C14:1), EC 2.3.1.15
   Glycerol 3-phosphate + cis-tetradec-7-enoyl-[acyl-carrier protein] (n-C14:1) -> 1-tetradec-7-enoyl-sn-glycerol 3-phosphate + acyl carrier protein  (cytoplasm)
   Genes: Klebsiella_oxytoca_CAV1099__.RAST.CDS.3149 or (Klebsiella_oxytoca_CAV1099__.RAST.CDS.1247 and Klebsiella_oxytoca_CAV1099__.RAST.CDS.4272)

46. 1-tetradec-7-enoyl-sn-glycerol 3-phosphate O-acyltransferase (n-C14:1), EC 2.3.1.51
   1-tetradec-7-enoyl-sn-glycerol 3-phosphate + cis-tetradec-7-enoyl-[acyl-carrier protein] (n-C14:1) -> acyl carrier protein + 1,2-ditetradec-7-enoyl-sn-glycerol 3-phosphate  (cytoplasm)
   Genes: Klebsiella_oxytoca_CAV1099__.RAST.CDS.4300

47. CDP-diacylglycerol synthetase (n-C14:1), EC 2.7.7.41
   CTP + H+ + 1,2-ditetradec-7-enoyl-sn-glycerol 3-phosphate -> CDP-1,2-ditetradec-7-enoylglycerol + Diphosphate  (cytoplasm)
   Genes: Klebsiella_oxytoca_CAV1099__.RAST.CDS.2475

48. CDP-Diacylglycerol pyrophostatase (n-C14:1), EC 3.6.1.26
   CDP-1,2-ditetradec-7-enoylglycerol + H2O -> CMP + 2 H+ + 1,2-ditetradec-7-enoyl-sn-glycerol 3-phosphate  (cytoplasm)
   Genes: Klebsiella_oxytoca_CAV1099__.RAST.CDS.3644

49. Phosphatidylglycerol synthase (n-C14:1), EC 2.7.8.5
   CDP-1,2-ditetradec-7-enoylglycerol + Glycerol 3-phosphate -> CMP + H+ + Phosphatidylglycerophosphate (ditetradec-7-enoyl, n-C14:1)  (cytoplasm)
   Genes: Klebsiella_oxytoca_CAV1099__.RAST.CDS.5739

50. phosphatidylglycerol phosphate phosphatase (n-C14:1), EC 3.1.3.27
   H2O + Phosphatidylglycerophosphate (ditetradec-7-enoyl, n-C14:1) -> Phosphatidylglycerol (ditetradec-7-enoyl, n-C14:1) + phosphate  (cytoplasm)
   Genes: Klebsiella_oxytoca_CAV1099__.RAST.CDS.2245 or Klebsiella_oxytoca_CAV1099__.RAST.CDS.1018

51. Phosphatidylserine syntase (n-C14:1), EC 2.7.8.8
   CDP-1,2-ditetradec-7-enoylglycerol + L-serine -> CMP + H+ + phosphatidylserine (ditetradec-7-enoyl, n-C14:1)  (cytoplasm)
   Genes: Klebsiella_oxytoca_CAV1099__.RAST.CDS.4986

52. Phosphatidylserine decarboxylase (n-C14:1), EC 4.1.1.65
   H+ + phosphatidylserine (ditetradec-7-enoyl, n-C14:1) -> CO2 + phosphatidylethanolamine (ditetradec-7-enoyl, n-C14:1)  (cytoplasm)
   Genes: Klebsiella_oxytoca_CAV1099__.RAST.CDS.3035

53. Lysophospholipase L1 (2-acylglycerophosphotidate, n-C14:1), EC 3.1.1.5
   1-tetradec-7-enoyl-sn-glycerol 3-phosphate + H2O -> Glycerol 3-phosphate + H+ + tetradecenoate (n-C14:1)  (cytoplasm)
   Genes: Klebsiella_oxytoca_CAV1099__.RAST.CDS.3262

54. glycerol-3-phosphate acyltransferase (C16:0), EC 2.3.1.15
   Glycerol 3-phosphate + Palmitoyl-ACP (n-C16:0ACP) -> 1-hexadecanoyl-sn-glycerol 3-phosphate + acyl carrier protein  (cytoplasm)
   Genes: Klebsiella_oxytoca_CAV1099__.RAST.CDS.3149 or (Klebsiella_oxytoca_CAV1099__.RAST.CDS.1247 and Klebsiella_oxytoca_CAV1099__.RAST.CDS.4272)

55. palmitoyl-1-acylglycerol-3-phosphate O-acyltransferase, EC 2.3.1.51
   1-hexadecanoyl-sn-glycerol 3-phosphate + Palmitoyl-CoA (n-C16:0CoA) -> CoA + 1,2-dihexadecanoyl-sn-glycerol 3-phosphate  (cytoplasm)
   Genes: Klebsiella_oxytoca_CAV1099__.RAST.CDS.4300

56. CDP-diacylglycerol synthetase (n-C16:0), EC 2.7.7.41
   CTP + H+ + 1,2-dihexadecanoyl-sn-glycerol 3-phosphate -> CDP-1,2-dihexadecanoylglycerol + Diphosphate  (cytoplasm)
   Genes: Klebsiella_oxytoca_CAV1099__.RAST.CDS.2475

57. CDP-Diacylglycerol pyrophostatase (n-C16:0), EC 3.6.1.26
   CDP-1,2-dihexadecanoylglycerol + H2O -> CMP + 2 H+ + 1,2-dihexadecanoyl-sn-glycerol 3-phosphate  (cytoplasm)
   Genes: Klebsiella_oxytoca_CAV1099__.RAST.CDS.3644

58. Phosphatidylglycerol synthase (n-C16:0), EC 2.7.8.5
   CDP-1,2-dihexadecanoylglycerol + Glycerol 3-phosphate -> CMP + H+ + Phosphatidylglycerophosphate (dihexadecanoyl, n-C16:0)  (cytoplasm)
   Genes: Klebsiella_oxytoca_CAV1099__.RAST.CDS.5739

59. phosphatidylglycerol phosphate phosphatase (n-C16:0), EC 3.1.3.27
   H2O + Phosphatidylglycerophosphate (dihexadecanoyl, n-C16:0) -> Phosphatidylglycerol (dihexadecanoyl, n-C16:0) + phosphate  (cytoplasm)
   Genes: Klebsiella_oxytoca_CAV1099__.RAST.CDS.2245 or Klebsiella_oxytoca_CAV1099__.RAST.CDS.1018

60. Phosphatidylserine syntase (n-C16:0), EC 2.7.8.8
   CDP-1,2-dihexadecanoylglycerol + L-serine -> CMP + H+ + phosphatidylserine (dihexadecanoyl, n-C16:0)  (cytoplasm)
   Genes: Klebsiella_oxytoca_CAV1099__.RAST.CDS.4986

61. Phosphatidylserine decarboxylase (n-C16:0), EC 4.1.1.65
   H+ + phosphatidylserine (dihexadecanoyl, n-C16:0) -> CO2 + phosphatidylethanolamine (dihexadecanoyl, n-C16:0)  (cytoplasm)
   Genes: Klebsiella_oxytoca_CAV1099__.RAST.CDS.3035

62. 1-hexadecanoyl-sn-glycerol 3-phosphate O-acyltransferase (n-C16:0), EC 2.3.1.51
   1-hexadecanoyl-sn-glycerol 3-phosphate + Palmitoyl-ACP (n-C16:0ACP) -> acyl carrier protein + 1,2-dihexadecanoyl-sn-glycerol 3-phosphate  (cytoplasm)
   Genes: Klebsiella_oxytoca_CAV1099__.RAST.CDS.4300

63. Lysophospholipase L1 (2-acylglycerophosphotidate, n-C16:0), EC 3.1.1.5
   1-hexadecanoyl-sn-glycerol 3-phosphate + H2O -> Glycerol 3-phosphate + H+ + Hexadecanoate (n-C16:0)  (cytoplasm)
   Genes: Klebsiella_oxytoca_CAV1099__.RAST.CDS.3262

64. glycerol-3-phosphate acyltransferase (C16:1), EC 2.3.1.15
   Glycerol 3-phosphate + cis-hexadec-9-enoyl-[acyl-carrier protein] (n-C16:1) -> 1-hexadec-9-enoyl-sn-glycerol 3-phosphate + acyl carrier protein  (cytoplasm)
   Genes: Klebsiella_oxytoca_CAV1099__.RAST.CDS.3149 or (Klebsiella_oxytoca_CAV1099__.RAST.CDS.1247 and Klebsiella_oxytoca_CAV1099__.RAST.CDS.4272)

65. 1-hexadec-7-enoyl-sn-glycerol 3-phosphate O-acyltransferase (n-C16:1), EC 2.3.1.51
   1-hexadec-9-enoyl-sn-glycerol 3-phosphate + cis-hexadec-9-enoyl-[acyl-carrier protein] (n-C16:1) -> acyl carrier protein + 1,2-dihexadec-9-enoyl-sn-glycerol 3-phosphate  (cytoplasm)
   Genes: Klebsiella_oxytoca_CAV1099__.RAST.CDS.4300

66. CDP-diacylglycerol synthetase (n-C16:1), EC 2.7.7.41
   CTP + H+ + 1,2-dihexadec-9-enoyl-sn-glycerol 3-phosphate -> CDP-1,2-dihexadec-9-enoylglycerol + Diphosphate  (cytoplasm)
   Genes: Klebsiella_oxytoca_CAV1099__.RAST.CDS.2475

67. CDP-Diacylglycerol pyrophostatase (n-C16:1), EC 3.6.1.26
   CDP-1,2-dihexadec-9-enoylglycerol + H2O -> CMP + 2 H+ + 1,2-dihexadec-9-enoyl-sn-glycerol 3-phosphate  (cytoplasm)
   Genes: Klebsiella_oxytoca_CAV1099__.RAST.CDS.3644

68. Phosphatidylglycerol synthase (n-C16:1), EC 2.7.8.5
   CDP-1,2-dihexadec-9-enoylglycerol + Glycerol 3-phosphate -> CMP + H+ + Phosphatidylglycerophosphate (dihexadec-9-enoyl, n-C16:1)  (cytoplasm)
   Genes: Klebsiella_oxytoca_CAV1099__.RAST.CDS.5739

69. phosphatidylglycerol phosphate phosphatase (n-C16:1), EC 3.1.3.27
   H2O + Phosphatidylglycerophosphate (dihexadec-9-enoyl, n-C16:1) -> Phosphatidylglycerol (dihexadec-9-enoyl, n-C16:1) + phosphate  (cytoplasm)
   Genes: Klebsiella_oxytoca_CAV1099__.RAST.CDS.2245 or Klebsiella_oxytoca_CAV1099__.RAST.CDS.1018

70. Phosphatidylserine syntase (n-C16:1), EC 2.7.8.8
   CDP-1,2-dihexadec-9-enoylglycerol + L-serine -> CMP + H+ + phosphatidylserine (dihexadec-9-enoyl, n-C16:1)  (cytoplasm)
   Genes: Klebsiella_oxytoca_CAV1099__.RAST.CDS.4986

71. Phosphatidylserine decarboxylase (n-C16:1), EC 4.1.1.65
   H+ + phosphatidylserine (dihexadec-9-enoyl, n-C16:1) -> CO2 + phosphatidylethanolamine (dihexadec-9enoyl, n-C16:1)  (cytoplasm)
   Genes: Klebsiella_oxytoca_CAV1099__.RAST.CDS.3035

72. Lysophospholipase L1 (2-acylglycerophosphotidate, n-C16:1), EC 3.1.1.5
   1-hexadec-9-enoyl-sn-glycerol 3-phosphate + H2O -> Glycerol 3-phosphate + H+ + Hexadecenoate (n-C16:1)  (cytoplasm)
   Genes: Klebsiella_oxytoca_CAV1099__.RAST.CDS.3262

73. glycerol-3-phosphate acyltransferase (C18:0), EC 2.3.1.15
   Glycerol 3-phosphate + Octadecanoyl-ACP (n-C18:0ACP) -> 1-octadecanoyl-sn-glycerol 3-phosphate + acyl carrier protein  (cytoplasm)
   Genes: Klebsiella_oxytoca_CAV1099__.RAST.CDS.3149 or (Klebsiella_oxytoca_CAV1099__.RAST.CDS.4272 and Klebsiella_oxytoca_CAV1099__.RAST.CDS.1247)

74. stearoyl-1-acylglycerol-3-phosphate O-acyltransferase, EC 2.3.1.51
   1-octadecanoyl-sn-glycerol 3-phosphate + Stearoyl-CoA (n-C18:0CoA) -> CoA + 1,2-dioctadecanoyl-sn-glycerol 3-phosphate  (cytoplasm)
   Genes: Klebsiella_oxytoca_CAV1099__.RAST.CDS.4300

75. CDP-diacylglycerol synthetase (n-C18:0), EC 2.7.7.41
   CTP + H+ + 1,2-dioctadecanoyl-sn-glycerol 3-phosphate -> CDP-1,2-dioctadecanoylglycerol + Diphosphate  (cytoplasm)
   Genes: Klebsiella_oxytoca_CAV1099__.RAST.CDS.2475

76. CDP-Diacylglycerol pyrophostatase (n-C18:0), EC 3.6.1.26
   CDP-1,2-dioctadecanoylglycerol + H2O -> CMP + 2 H+ + 1,2-dioctadecanoyl-sn-glycerol 3-phosphate  (cytoplasm)
   Genes: Klebsiella_oxytoca_CAV1099__.RAST.CDS.3644

77. Phosphatidylglycerol synthase (n-C18:0), EC 2.7.8.5
   CDP-1,2-dioctadecanoylglycerol + Glycerol 3-phosphate -> CMP + H+ + Phosphatidylglycerophosphate (dioctadecanoyl, n-C18:0)  (cytoplasm)
   Genes: Klebsiella_oxytoca_CAV1099__.RAST.CDS.5739

78. phosphatidylglycerol phosphate phosphatase (n-C18:0), EC 3.1.3.27
   H2O + Phosphatidylglycerophosphate (dioctadecanoyl, n-C18:0) -> Phosphatidylglycerol (dioctadecanoyl, n-C18:0) + phosphate  (cytoplasm)
   Genes: Klebsiella_oxytoca_CAV1099__.RAST.CDS.2245 or Klebsiella_oxytoca_CAV1099__.RAST.CDS.1018

79. Phosphatidylserine syntase (n-C18:0), EC 2.7.8.8
   CDP-1,2-dioctadecanoylglycerol + L-serine -> CMP + H+ + phosphatidylserine (dioctadecanoyl, n-C18:0)  (cytoplasm)
   Genes: Klebsiella_oxytoca_CAV1099__.RAST.CDS.4986

80. Phosphatidylserine decarboxylase (n-C18:0), EC 4.1.1.65
   H+ + phosphatidylserine (dioctadecanoyl, n-C18:0) -> CO2 + phosphatidylethanolamine (dioctadecanoyl, n-C18:0)  (cytoplasm)
   Genes: Klebsiella_oxytoca_CAV1099__.RAST.CDS.3035

81. 1-octadecanoyl-sn-glycerol 3-phosphate O-acyltransferase (n-C18:0), EC 2.3.1.51
   1-octadecanoyl-sn-glycerol 3-phosphate + Octadecanoyl-ACP (n-C18:0ACP) -> acyl carrier protein + 1,2-dioctadecanoyl-sn-glycerol 3-phosphate  (cytoplasm)
   Genes: Klebsiella_oxytoca_CAV1099__.RAST.CDS.4300

82. Lysophospholipase L1 (2-acylglycerophosphotidate, n-C18:0), EC 3.1.1.5
   1-octadecanoyl-sn-glycerol 3-phosphate + H2O -> Glycerol 3-phosphate + H+ + octadecanoate (n-C18:0)  (cytoplasm)
   Genes: Klebsiella_oxytoca_CAV1099__.RAST.CDS.3262

83. glycerol-3-phosphate acyltransferase (C18:1), EC 2.3.1.15
   Glycerol 3-phosphate + cis-octadec-11-enoyl-[acyl-carrier protein] (n-C18:1) -> 1-octadec-11-enoyl-sn-glycerol 3-phosphate + acyl carrier protein  (cytoplasm)
   Genes: Klebsiella_oxytoca_CAV1099__.RAST.CDS.3149 or (Klebsiella_oxytoca_CAV1099__.RAST.CDS.4272 and Klebsiella_oxytoca_CAV1099__.RAST.CDS.1247)

84. 1-octadec-7-enoyl-sn-glycerol 3-phosphate O-acyltransferase (n-C18:1), EC 2.3.1.51
   1-octadec-11-enoyl-sn-glycerol 3-phosphate + cis-octadec-11-enoyl-[acyl-carrier protein] (n-C18:1) -> acyl carrier protein + 1,2-dioctadec-11-enoyl-sn-glycerol 3-phosphate  (cytoplasm)
   Genes: Klebsiella_oxytoca_CAV1099__.RAST.CDS.4300

85. CDP-diacylglycerol synthetase (n-C18:1), EC 2.7.7.41
   CTP + H+ + 1,2-dioctadec-11-enoyl-sn-glycerol 3-phosphate -> CDP-1,2-dioctadec-11-enoylglycerol + Diphosphate  (cytoplasm)
   Genes: Klebsiella_oxytoca_CAV1099__.RAST.CDS.2475

86. CDP-Diacylglycerol pyrophostatase (n-C18:1), EC 3.6.1.26
   CDP-1,2-dioctadec-11-enoylglycerol + H2O -> CMP + 2 H+ + 1,2-dioctadec-11-enoyl-sn-glycerol 3-phosphate  (cytoplasm)
   Genes: Klebsiella_oxytoca_CAV1099__.RAST.CDS.3644

87. Phosphatidylglycerol synthase (n-C18:1), EC 2.7.8.5
   CDP-1,2-dioctadec-11-enoylglycerol + Glycerol 3-phosphate -> CMP + H+ + Phosphatidylglycerophosphate (dioctadec-11-enoyl, n-C18:1)  (cytoplasm)
   Genes: Klebsiella_oxytoca_CAV1099__.RAST.CDS.5739

88. phosphatidylglycerol phosphate phosphatase (n-C18:1), EC 3.1.3.27
   H2O + Phosphatidylglycerophosphate (dioctadec-11-enoyl, n-C18:1) -> Phosphatidylglycerol (dioctadec-11-enoyl, n-C18:1) + phosphate  (cytoplasm)
   Genes: Klebsiella_oxytoca_CAV1099__.RAST.CDS.2245 or Klebsiella_oxytoca_CAV1099__.RAST.CDS.1018

89. Phosphatidylserine syntase (n-C18:1), EC 2.7.8.8
   CDP-1,2-dioctadec-11-enoylglycerol + L-serine -> CMP + H+ + phosphatidylserine (dioctadec-11-enoyl, n-C18:1)  (cytoplasm)
   Genes: Klebsiella_oxytoca_CAV1099__.RAST.CDS.4986

90. Phosphatidylserine decarboxylase (n-C18:1), EC 4.1.1.65
   H+ + phosphatidylserine (dioctadec-11-enoyl, n-C18:1) -> CO2 + phosphatidylethanolamine (dioctadec-11-enoyl, n-C18:1)  (cytoplasm)
   Genes: Klebsiella_oxytoca_CAV1099__.RAST.CDS.3035

91. Lysophospholipase L1 (2-acylglycerophosphotidate, n-C18:1), EC 3.1.1.5
   1-octadec-11-enoyl-sn-glycerol 3-phosphate + H2O -> Glycerol 3-phosphate + H+ + octadecenoate (n-C18:1)  (cytoplasm)
   Genes: Klebsiella_oxytoca_CAV1099__.RAST.CDS.3262

92. anteisopentadecanoyl-glycerol-3-phosphate O-acyltransferase, EC 2.3.1.15
   fa4coa,Anteiso-C15:0 CoA Anteisopentadecanoyl-CoA + Glycerol 3-phosphate + H+ -> 1-anteisopentadecanoyl-sn-glycerol 3-phosphate (12-methyl-tetradecanoyl, anteiso-C15) + CoA  (cytoplasm)
   Genes: Klebsiella_oxytoca_CAV1099__.RAST.CDS.3149 or (Klebsiella_oxytoca_CAV1099__.RAST.CDS.1247 and Klebsiella_oxytoca_CAV1099__.RAST.CDS.4272)

93. anteisopentadecanoyl-1-acylglycerol-3-phosphate O-acyltransferase, EC 2.3.1.51
   1-anteisopentadecanoyl-sn-glycerol 3-phosphate (12-methyl-tetradecanoyl, anteiso-C15) + fa4coa,Anteiso-C15:0 CoA Anteisopentadecanoyl-CoA -> CoA + H+ + 1,2-dianteisopentadecanoyl-sn-glycerol 3-phosphate (12-methyl-tetradecanoyl, anteiso-C15)  (cytoplasm)
   Genes: Klebsiella_oxytoca_CAV1099__.RAST.CDS.4300

94. anteisopentadecanoyl-phosphatidate cytidylyltransferase, EC 2.7.7.41
   CTP + H+ + 1,2-dianteisopentadecanoyl-sn-glycerol 3-phosphate (12-methyl-tetradecanoyl, anteiso-C15) -> CDP-1,2-dianteisopentadecanoylglycerol (12-methyl-tetradecanoyl, anteiso-C15) + Diphosphate  (cytoplasm)
   Genes: Klebsiella_oxytoca_CAV1099__.RAST.CDS.2475

95. anteisopentadecanoyl-CDPdiacylglycerolsn-glycerol-3-phosphate 3-phosphatidyltransferase, EC 2.7.8.5
   CDP-1,2-dianteisopentadecanoylglycerol (12-methyl-tetradecanoyl, anteiso-C15) + Glycerol 3-phosphate -> CMP + H+ + Phosphatidylglycerophosphate (12-methyl-tetradecanoyl, anteiso-C15)  (cytoplasm)
   Genes: Klebsiella_oxytoca_CAV1099__.RAST.CDS.5739

96. anteisopentadecanoyl-Phosphatidylglycerophosphate phosphohydrolase, EC 3.1.3.27
   H2O + Phosphatidylglycerophosphate (12-methyl-tetradecanoyl, anteiso-C15) -> Phosphatidylglycerol (12-methyl-tetradecanoyl, anteiso-C15) + phosphate  (cytoplasm)
   Genes: Klebsiella_oxytoca_CAV1099__.RAST.CDS.2245 or Klebsiella_oxytoca_CAV1099__.RAST.CDS.1018

97. anteisopentadecanoyl-CDPdiacylglycerol-serine O-phosphatidyltransferase, EC 2.7.8.8
   CDP-1,2-dianteisopentadecanoylglycerol (12-methyl-tetradecanoyl, anteiso-C15) + L-serine -> CMP + H+ + Phosphatidylserine (12-methyl-tetradecanoyl, anteiso-C15)  (cytoplasm)
   Genes: Klebsiella_oxytoca_CAV1099__.RAST.CDS.4986

Subsystem: Glycerophospholipid metabolism